NAD de novo biosynthesis I (from aspartate)

Organism: Physcomitrella patens
Source: MossCyc enzyme list, placed on PMN pathways by enzyme name (computationally predicted pathway/genome database)

Identifier: PYRIDNUCSYN-PWY
Synonyms: nicotinamide adenine dinucleotide biosynthesis
Pathway class: NAD Biosynthesis
Evidence in the reference record: experimental

Summary (from the reference record of this pathway):
General background Nicotinamide adenine dinucleotide (NAD) and its phosphorylated derivative, nicotinamide adenine dinucleotide phosphate (NADP) are two of the most important coenzymes in redox reactions in the cell. Generally, NAD is involved in catabolic reactions, while NADP is involved in anabolic reactions. Because of the positive charge on the nitrogen atom in the nicotinamide ring, the oxidized forms of these compounds are often depicted as NAD+ and NADP+, respectively. Most oxidation reactions in cells are accomplished by the removal of hydrogen atoms. In reactions where NAD or NADP participate, two hydrogen atoms are typically removed from the substrate. During the reduction of NAD+ (or NADP+) the molecule acquires two electrons and one proton, while the second proton is released into the medium. Thus a typical reaction involving NAD is in the form: NAD+ + 2H -> NADH + H+ Additional roles for NAD in the cell have been suggested, including involvement in transcriptional regulation, longevity, and age-associated diseases. In yeast, it has been shown that NAD affects longevity and transcriptional silencing through the regulation of the Sir2p family of NAD-dependent deacetylases [PMID 12648681, 14724176]. NAD is synthesized via two major pathway families in both prokaryotic and eukaryotic systems; the de novo pathway, and the salvage pathway. About this pathway As a general rule, most prokaryotes utilize the aspartate de novo pathway, in which the nicotinate moiety of NAD is synthesized from aspartate [PMID 11153263], while in eukaryotes, the de novo pathway starts with tryptophan [PMID 12062417] (NAD de novo biosynthesis II (from tryptophan)). The first attempt to elucidate a procaryotic pathway to NAD was reported by Ortega and Brown in 1960 [PMID 13731310]. They implicated (incorrectly) glycerol and a dicarboxylic acid as precursors in the synthesis of the pyridine ring of NAD in E. coli. Subsequent work by Chandler et al. [PMID 4321550] established that L-aspartate is the dicarboxylic acid precursor. Suzuki et al., in 1973, established that the three carbon precursor is dihydroxyacetone phosphate (DHAP) and not glycerol [PMID 4351074]. In addition, Andreoli et al demonstrated that quinolinate was a key intermediate in this pathway [PMID 14013029]. Eventually it became clear that quinolinate is indeed a precursor, not only in this pathway, but in all known NAD biosynthetic pathways. In plants: In plants current evidence strongly supports the NAD biosynthetic route from L-aspartate. However, the finding of gene homologs encoding enzymes of the early steps in the kynurenine pathway (NAD de novo biosynthesis II (from tryptophan) in the genome sequence of rice (Oryza sativa) does not rule out this pathway in monocotyledones and remains to be further investigated [PMID 16698895] [PMID 14977569]. The genome of the dicotyledonous plant Arabidopsis thaliana contains homologs to all genes that encode enzymatic steps in the corresponding bacterial pathway (this pathway). Many of those homologous sequences are found in cDNA databases [PMID 14593172] which indicates their transcription and functional role as protein encoding genes. The first reaction is the conversion of L-aspartate to iminoaspartate catalyzed by the L-aspartate oxidase (AO). This enzyme has been partially purified from cotton [PMID 6338879]. The cDNA has also been isolated from Arabidopsis thaliana and its molecular function confirmed through functional complementation of L-aspartate oxidase deficient E. coli mutants (nadB-) [PMID 16698895]. It should be pointed out that the catalyzed reaction differs from the enzyme of the same name, assigned to EC 1.4.3.16, which deaminates L-aspartate forming oxaloacetate and NH3. Comparable to the L-aspartate oxidase of Arabidopsis thaliana the quinolinate synthase (QS) of this plant has been identified using a genomic approach. It could be demonstrated that the recombinant protein complemented quinolinate synthase deficient E. coli mutants (nadA-) as well as the embryo-lethal phenotype of the homozygous allele in Arabidopsis [PMID 16698895]. The third reaction in the early steps of NAD biosynthesis from L-aspartate is catalyzed by quinolinate phosphoribosyltransferase (QPRtase) which has been isolated and characterized from different plants [PMID 4422841] [PMID 11198422] [PMID 16698895]. The enzyme catalyzes the formation of nicotinate mononucleotide (NaMN) the first intermediate that is also a component of the NAD recycling cycle [PMID 16714307]. The activity of the last two enzymes of the pathway, nicotinic-acid mononucleotide adenylyltransferase (NaMN-AT) and NAD synthase (NAD-S) has been determined in tobacco. For Arabidopsis thaliana those enzymes have been shown to exist as homologs in the genome, each of them encoded by a single gene [PMID 16698895] [PMID 14977569] but their biochemical function remains to be confirmed.

Steps:
1. L-aspartate + dioxygen => H+ + 2-iminosuccinate + hydrogen peroxide (EC 1.4.3.16; L-ASPARTATE-OXID-RXN)
   enzyme: L-aspartate oxidase, encoded by Pp3c3_11960, Pp3c9_15130
2. 2-iminosuccinate + glycerone phosphate => quinolinate + 2 H2O + phosphate (EC 2.5.1.72; QUINOLINATE-SYNTHA-RXN)
   enzyme: quinolinate synthase, encoded by Pp3c22_13970, Pp3c19_15510
3. 5-phospho-α-D-ribose 1-diphosphate + quinolinate + 2 H+ => β-nicotinate D-ribonucleotide + diphosphate + CO2 (EC 2.4.2.19; QUINOPRIBOTRANS-RXN)
   enzyme: quinolinate phosphoribosyltransferase (decarboxylating), encoded by Pp3c8_18030
4. β-nicotinate D-ribonucleotide + ATP + H+ => nicotinate adenine dinucleotide + diphosphate (EC 2.7.7.18; NICONUCADENYLYLTRAN-RXN)
   enzyme: nicotinate-mononucleotide adenylyltransferase, encoded by Pp3c20_23380, Pp3c13_13680, Pp3c10_25720, Pp3c3_17230
5. ammonium + ATP + nicotinate adenine dinucleotide => H+ + AMP + diphosphate + NAD+ (EC 6.3.1.5; NAD-SYNTH-NH3-RXN)
   no enzyme is linked to this step in the database
6. ATP + nicotinate adenine dinucleotide + L-glutamine + H2O => H+ + L-glutamate + AMP + diphosphate + NAD+ (EC 6.3.5.1; NAD-SYNTH-GLN-RXN)
   enzyme: NAD+ synthetase, glutamine dependent, encoded by Pp3c17_21910, Pp3c2_8980
   follows step 4

Genes (11): Pp3c3_11960, Pp3c9_15130, Pp3c22_13970, Pp3c19_15510, Pp3c8_18030, Pp3c20_23380, Pp3c13_13680, Pp3c10_25720, Pp3c3_17230, Pp3c17_21910, Pp3c2_8980
